Organism: Listeria monocytogenes 10403S
Source: 10403s_RastCyc 1.0.2.1
This pathway was predicted computationally in this organism.

Reaction steps:
1. pyruvate + coenzyme A => formate + acetyl-CoA (EC 2.3.1.54)
   enzyme: FIG003971: Pyruvate formate-lyase (EC 2.3.1.54), encoded by LMRG_00858, LMRG_01064
2. phosphate + acetyl-CoA <=> acetylphosphate + coenzyme A (EC 2.3.1.8)
   enzyme: Phosphate acetyltransferase (EC 2.3.1.8), encoded by LMRG_01256
3. ADP + acetylphosphate => ATP + acetate (EC 2.7.2.1)
   enzyme: FIG067248: Acetate kinase (EC 2.7.2.1), encoded by LMRG_01386
   enzyme: Propionate kinase, propanediol utilization (EC 2.7.2.1), encoded by LMRG_00611

Genes (5): LMRG_00858, LMRG_01064, LMRG_01256, LMRG_01386, LMRG_00611

Pathway name: pyruvate fermentation to acetate IV

Identifier: PWY-5485
Pathway class: Pyruvate Fermentation
Part of: superpathway of N-acetylneuraminate degradation
Sub-pathways: acetate formation from acetyl-CoA I
Linked pathways: pyruvate -> glycolysis I
Evidence: computational
